pAo_NRRL_2217 (panAsp-GEM), a genome-scale metabolic model of Aspergillus oryzae: subsystems with one or two reactions

- D-galactose + NAD(+) → D-galactono-1,4-lactone + NADH in the cytoplasm. Galactose 1-dehydrogenase (EC 1.1.1.48), encoded by cluster_2440 or cluster_455.
- D-galactonate ⇌ 2-dehydro-3-deoxy-D-galactonate + H2O in the cytoplasm. Galatonate dehydratase (EC 4.2.1.6), encoded by cluster_6490.
Subsystem: Galactonic acid/Galactonate metabolism

- gamma-amino-gamma-cyanobutanoate + 2 H2O → L-glutamate + NH3 in the cytoplasm. Nitrilase (EC 3.5.5.1), encoded by cluster_13072 or cluster_2168 or cluster_3517.
- alpha-aminopropiononitrile + 2 H2O → L-alanine + NH3 in the cytoplasm. Nitrilase (EC 3.5.5.1), encoded by cluster_13072 or cluster_2168 or cluster_3517.
Subsystem: Cyanoamino acid metabolism

- 0.095 L-alanine + 0.044 L-arginine + 0.046 L-asparagine + 0.046 L-aspartate + 0.011 L-cysteine + 0.08 L-glutamine + 0.08 L-glutamate + 0.094 glycine + 0.02 L-histidine + 0.045 L-isoleucine + 0.069 L-leucine + 0.057 L-lysine + 0.014 L-methionine + 0.031 L-phenylalanine + 0.047 L-proline + 0.066 L-serine + 0.048 L-threonine + 0.018 L-tryptophan + 0.028 L-tyrosine + 0.064 L-valine → protein in the cytoplasm. Protein formation, no gene assigned.
Subsystem: Protein formation

- 0.256 ATP + 0.196 CTP + 0.286 GTP + 0.262 UTP → ribonucleic acids in the cytoplasm. RNA formation, no gene assigned.
Subsystem: RNA formation

- 0.242 dATP + 0.258 dCTP + 0.258 dGTP + 0.242 dTTP → deoxyribonucleic acids in the cytoplasm. DNA formation, no gene assigned.
Subsystem: DNA formation

- 0.272 palmitoyl-[acp] + 0.0051 hexadecenoyl-[acp] + 0.0304 stearoyl-[acp] + 0.1534 oleoyl-[acp] + 0.7077 octadecatrienoyl-[acp] → acyl-[acp] in the cytoplasm. Acyl-[acp] formation, no gene assigned.
- 0.5856 palmitoyl-[acp] + 0.0144 hexadecenoyl-[acp] + 0.0543 stearoyl-[acp] + 0.4261 oleoyl-[acp] + 2.0498 octadecatrienoyl-[acp] → acyl-[acp] (for phospholipids) in the cytoplasm. Acyl-[acp] formation (for phospholipids), no gene assigned.
Subsystem: Acyl-ACP formation

- acyl-[acp] → free fatty acids + acyl-carrier protein in the cytoplasm. Free fatty acid formation, no gene assigned.
Subsystem: Free fatty acid formation

- 1.5145 1,3-beta-D-glucan + 49 ATP + 0.40759 chitin + 0.02836 deoxyribonucleic acids + 0.01365 free fatty acids + 0.08952 glycerol + 0.00212 glycogen + 0.21333 D-mannitol + 0.00903 phosphatidylamine + 0.03356 phosphatidylcholines + 0.01468 phosphatidylethanolamines + 3.5008 protein + 0.00564 phosphatidylserine + 0.18259 ribonucleic acids + 0.02617 triglycerides + Cofactor → 49 ADP + biomass + 49 phosphate in the cytoplasm. Biomass formation, no gene assigned.
Subsystem: Biomass formation

- 0.078 L-alanine + 0.021 L-arginine + 0.054 L-asparagine + 0.086 L-aspartate + 4 ATP + 0.019 L-cysteine + 0.04 L-glutamine + 0.025 L-glutamate + 0.086 glycine + 0.015 L-histidine + 0.059 L-isoleucine + 0.071 L-leucine + 0.042 L-lysine + 0.019 L-methionine + 0.029 L-phenylalanine + 0.042 L-proline + 0.075 L-serine + 0.082 L-threonine + 0.021 L-tryptophan + 0.073 L-tyrosine + 0.065 L-valine → 4 ADP + alpha-amylase + 4 phosphate in the cytoplasm. Amylase formation, no gene assigned.
Subsystem: Amylase formation

- 0.123 L-alanine + 0.051 L-arginine + 0.065 L-asparagine + 0.076 L-aspartate + 5.412 ATP + 0.018 L-cysteine + 0.094 L-glutamine + 0.089 L-glutamate + 0.124 glycine + 0.025 L-histidine + 0.066 L-isoleucine + 0.094 L-leucine + 0.072 L-lysine + 0.021 L-methionine + 0.041 L-phenylalanine + 0.062 L-proline + 0.092 L-serine + 0.077 L-threonine + 0.025 L-tryptophan + 0.054 L-tyrosine + 0.087 L-valine → 5.412 ADP + 5.412 phosphate + protein for biomass and amylase in the cytoplasm. Protein+Amylase production, no gene assigned.
Subsystem: Protein+Amylase production

- ATP + H2O → ADP + phosphate in the cytoplasm. Maintenance requirements (non-growth associated), no gene assigned.
Subsystem: Maintenance requirements (non-growth associated)

- sn-glycerol 3-phosphate [cytoplasm] → sn-glycerol 3-phosphate [mitochondrion]. Glycerol phosphate shuttle, no gene assigned.
Subsystem: Glycerol phosphate shuttle

- L-glutamate [cytoplasm] + L-aspartate [mitochondrion] ⇌ L-aspartate [cytoplasm] + L-glutamate [mitochondrion]. Aspartate shuttle, no gene assigned.
- (S)-malate [cytoplasm] + 2-oxoglutarate [mitochondrion] ⇌ 2-oxoglutarate [cytoplasm] + (S)-malate [mitochondrion]. Malate shuttle, no gene assigned.
Subsystem: Malate-Aspartate shuttle

- O-acetylcarnitine [cytoplasm] + carnitine [mitochondrion] → carnitine [cytoplasm] + O-acetylcarnitine [mitochondrion]. Carnitine carrier, encoded by cluster_12758.
Subsystem: Carnitine shuttle